Organism: Gallaecimonas pentaromativorans. Proteins placed by automatic annotation (unreviewed entries).

Sub-pathway: L-threonine from L-aspartate
Step 1 of 5: aspartate kinase (EC 2.7.2.4). Genes: EDC28_10524 (A0A3N1PCA1), EDC28_102472 (A0A3N1PPG5)
  L-aspartate + ATP = 4-phospho-L-aspartate + ADP [RHEA:23776]
Step 1 of 5: aspartate kinase (EC 2.7.2.4); homoserine dehydrogenase (EC 1.1.1.3). Genes: EDC28_104145 (A0A3N1PFR4)
  L-aspartate + ATP = 4-phospho-L-aspartate + ADP [RHEA:23776]
  L-homoserine + NAD(+) = L-aspartate 4-semialdehyde + NADH + H(+) [RHEA:15757]
  L-homoserine + NADP(+) = L-aspartate 4-semialdehyde + NADPH + H(+) [RHEA:15761]
Step 2 of 5: aspartate-semialdehyde dehydrogenase (EC 1.2.1.11). Genes: asd (EDC28_102260, A0A3N1PMF1)
  L-aspartate 4-semialdehyde + phosphate + NADP(+) = 4-phospho-L-aspartate + NADPH + H(+) [RHEA:24284]
Step 3 of 5: homoserine dehydrogenase (EC 1.1.1.3). Genes: EDC28_11419 (A0A3N1P1W8)
  L-homoserine + NAD(+) = L-aspartate 4-semialdehyde + NADH + H(+) [RHEA:15757]
  L-homoserine + NADP(+) = L-aspartate 4-semialdehyde + NADPH + H(+) [RHEA:15761]
Step 4 of 5: homoserine kinase (EC 2.7.1.39). Genes: thrB (EDC28_104144, A0A3N1P641)
  L-homoserine + ATP = O-phospho-L-homoserine + ADP + H(+) [RHEA:13985]
Step 5 of 5: threonine synthase (EC 4.2.3.1). Genes: EDC28_104143 (A0A3N1PFX0)
  O-phospho-L-homoserine + H2O = L-threonine + phosphate [RHEA:10840]

Pathway: L-threonine biosynthesis (amino-acid biosynthesis) in Gallaecimonas pentaromativorans.
